AGORA2 Bifidobacterium longum subsp infantis BT1: Bile acid metabolism
Organism: Bifidobacterium longum subsp infantis BT1
8 reactions.

1. Glycochenodeoxycholate hydrolysis by bile salt hydrolase (EC 3.5.1.24)
   glycochenodeoxycholate + Water -> chenodeoxycholate + Glycine + proton  (extracellular space)

2. Glycocholate hydrolysis by bile salt hydrolase (EC 3.5.1.24)
   glycocholate + Water -> Cholate + Glycine + proton  (extracellular space)

3. Glycodeoxycholate hydrolysis by bile salt hydrolase (EC 3.5.1.24)
   Glycodeoxycholic Acid + Water -> deoxycholic acid + Glycine + proton  (extracellular space)

4. Glycolithocholate hydrolysis by bile salt hydrolase (EC 3.5.1.24)
   glycolithocholate + Water -> lithocholate + Glycine  (extracellular space)

5. Taurochenodeoxycholate hydrolysis by bile salt hydrolase (EC 3.5.1.24, EC 3.5.1.74)
   Water + taurochenodeoxycholate -> chenodeoxycholate + proton + Taurine  (extracellular space)

6. Taurocholate hydrolysis by bile salt hydrolase (EC 3.5.1.24)
   Water + taurocholate -> Cholate + proton + Taurine  (extracellular space)

7. Taurodeoxycholate hydrolysis by bile salt hydrolase (EC 3.5.1.24)
   Water + Taurodeoxycholic acid -> deoxycholic acid + Taurine  (extracellular space)

8. Taurolithocholate hydrolysis by bile salt hydrolase (EC 3.5.1.24)
   taurolithocholate + Water -> lithocholate + Taurine  (extracellular space)